Complex: Predicted complex CHMP1B-CPXCR1-FLCN-FNIP1 and others
Organism: Homo sapiens
Complex Portal accession: CPX-21155

Components:
- CHMP1B (Charged multivesicular body protein 1b, UniProt Q7LBR1)
- CPXCR1 (CPX chromosomal region candidate gene 1 protein, UniProt Q8N123)
- FLCN (Folliculin, UniProt Q8NFG4)
- FNIP1 (Folliculin-interacting protein 1, UniProt Q8TF40)
- ZFYVE19 (Abscission/NoCut checkpoint regulator, UniProt Q96K21)
- VTA1 (Vacuolar protein sorting-associated protein VTA1 homolog, UniProt Q9NP79)
- FNIP2 (Folliculin-interacting protein 2, UniProt Q9P278)

hu.MAP: huMAP3_12719.1
Evidence: machine learning method evidence used in automatic assertion (ECO:0008004)